Vesicle trafficking > multi-pathway trafficking regulation > target membrane fusion > SNARE membrane fusion complexes > Qc-type SNARE components > SYP5-group component
Marchantia polymorpha, MapMan bin assignment (MapMan store resource 538)

Identifier: 22.5.3.1.4.1
Parent bin: Vesicle trafficking > multi-pathway trafficking regulation > target membrane fusion > SNARE membrane fusion complexes > Qc-type SNARE components

Genes assigned to this bin (1):
- mapoly0004s0228
